Organism: Pseudocitrobacter corydidari, genome GCF_021172065.1 (Gammaproteobacteria); 9 of 11 orthologous groups of one pathway present.

- ThiC, 4-amino-2-methyl-5-hydroxymethylpyrimidine (HMP) synthase ThiC (COG0422; EC 4.1.99.17): G163CM_RS16630 (WP_231825680.1, 631 aa)
- ThiD, Hydroxymethylpyrimidine/phosphomethylpyrimidine kinase (COG0351; EC 2.7.1.49;EC 2.7.4.7): G163CM_RS02665 (WP_231826799.1, 266 aa)
- ThiS, Sulfur carrier protein ThiS (COG2104): G163CM_RS16645 (WP_015966381.1, 66 aa)
- ThiE, Thiamine monophosphate synthase (COG0352; EC 2.5.1.3): G163CM_RS16635 (WP_231825681.1, 211 aa)
- ThiI, Adenylyl- and sulfurtransferase ThiI (COG0301; EC 2.8.1.4): G163CM_RS12205 (WP_015965598.1, 482 aa)
- ThiG, Thiazole synthase ThiGH, ThiG subunit (COG2022; EC 2.8.1.10): G163CM_RS16650 (WP_231825683.1, 256 aa)
- ThiH, 2-iminoacetate synthase ThiH (COG1060; EC 4.1.99.19): G163CM_RS16655 (WP_231825684.1, 376 aa)
- ThiL, Thiamine monophosphate kinase (COG0611; EC 2.7.4.16): G163CM_RS12235 (WP_231825133.1, 323 aa)
- ThiM, Hydroxyethylthiazole kinase (COG2145; EC 2.7.1.50): G163CM_RS02660 (WP_231826798.1, 261 aa)
Not found in this genome: ThiN (COG1564), ThiR (COG1992)

Pathway or system: Thiamine biosynthesis.
